# Solute transport > primary active transport > V-type ATPase complex > membrane V0 subcomplex > subunit c

Organism: Chenopodium quinoa
Source: MapMan bin assignment (PLAZA 5.0)

Genes assigned to this bin (6):
- AUR62010377
- LOC110705189 (V-type proton ATPase 16 kDa proteolipid subunit)
- LOC110724706 (V-type proton ATPase 16 kDa proteolipid subunit-like)
- LOC110709862 (V-type proton ATPase 16 kDa proteolipid subunit)
- AUR62032356
- LOC110732189 (V-type proton ATPase subunit c''2)

Identifier: 24.1.1.1.2
Parent bin: Solute transport > primary active transport > V-type ATPase complex > membrane V0 subcomplex
